# Nitrogen metabolism - Legionella cherrii
KEGG pathway lcj00910
Organism: Legionella cherrii (Prokaryotes > Bacteria > other Gammaproteobacteria > Legionella)
Projected from a reference pathway through KEGG orthologs, so not all of it need apply to this organism.
Class: Metabolism > Energy metabolism

The biological process of the nitrogen cycle is a complex interplay among different microorganisms catalyzing different reactions, where nitrogen is found in various oxidation states ranging from +5 in nitrate to -3 in ammonia. The core nitrogen cycle involves four reduction pathways and two oxidation pathways. Nitrogen fixation is the process of reducing atmospheric molecular nitrogen to ammonia, a biologically useful reduced form incorporated into amino acids and other vital compounds. The ability of fixing atmospheric nitrogen by the nitrogenase enzyme complex is present in restricted prokaryotes (diazotrophs). The other reduction pathways are assimilatory nitrate reduction and dissimilatory nitrate reduction both for conversion to ammonia, and denitrification. Denitrification is a respiration in which nitrate or nitrite is reduced as a terminal electron acceptor under low oxygen or anoxic conditions, producing gaseous nitrogen compounds (N2, NO and N2O) to the atmosphere. The two oxidation pathways are nitrification and anaerobic ammonium oxidation (anammox). Nitrification is the oxidation of ammonia (NH3) with oxygen into nitrite followed by the oxidation of nitrite into nitrate. The first step is performed by ammonia-oxidizing microorganisms (e.g., Nitrosomonas and Nitrosococcus) and the second step by nitrite-oxidizing microorganisms (e.g., Nitrobacter). Anammox is a biochemical process of oxidizing ammonium (NH4+) into dinitrogen gas (N2) using nitrite as an electron acceptor. It occurs in the anammoxosome, a membrane bound compartment inside the cytoplasm, of anammox bacteria (e.g., Planctomycetes).

Reactions:
* Nitric oxide => Nitrous oxide. 2 Nitric oxide + 2 Ferrocytochrome c + 2 H+ <=> Nitrous oxide + 2 Ferricytochrome c + H2O (R00294, EC 1.7.2.5). Catalysed by nitric oxide reductase subunit B: norB (NCTC11976_01494).
* Ammonia => L-Glutamine. ATP + L-Glutamate + Ammonia <=> ADP + Orthophosphate + L-Glutamine (R00253, EC 6.3.1.2). Catalysed by glutamine synthetase: puuA (NCTC11976_01905), glnA (NCTC11976_02476).
* L-Glutamate <=> Ammonia. L-Glutamate + NAD+ + H2O <=> 2-Oxoglutarate + Ammonia + NADH + H+ (R00243, EC 1.4.1.2). Catalysed by glutamate dehydrogenase: gdhB_1 (NCTC11976_01582), gdhB_2 (NCTC11976_02148).
* CO2 => HCO3-. HCO3- + H+ <=> CO2 + H2O (R10092, EC 4.2.1.1). Catalysed by carbonic anhydrase: NCTC11976_01590, icfA (NCTC11976_02893), cynT (NCTC11976_03099).
* 2-Nitropropane => Nitrite. Ethylnitronate + Oxygen + Reduced FMN <=> Acetaldehyde + Nitrite + FMN + H2O (R00025, EC 1.13.12.16). Catalysed by nitronate monooxygenase: NCTC11976_01579.
